A KEGG organism pathway
Organism: Plectropomus leopardus (leopard coralgrouper) (Eukaryotes > Animals > Fishes > other Teleostei)
The steps and any description are KEGG's general ones. This genome's genes are matched to them by orthology.

[Interactions and regulation (reference wiring, genes placed by orthology)]
  tlr1 binds tlr18 group (tlr18, 121940407 [TLR2], 121941713 [TLR2], 121962081 [TLR2]).
  tlr18 group activates rac1b/rac1a and the complex of myd88 + tirap.
  rac1b/rac1a activates pik3cb group (pik3cb, pik3cd, pik3r2, pik3r1, pik3r3b, 121951130 [PIK3CA_B_D], 121963985 [PIK3CA_B_D], 121938061 [PIK3R1_2_3], 121939825 [PIK3R1_2_3], 121951302 [PIK3R1_2_3]).
  pik3cb group indirectly activates akt3b group (akt3b, akt2, akt1, akt3a, 121952131 [AKT]).
  akt3b group indirectly activates rela.
  rela induces expression of tnfa, 121944262 [IL1B], 121958089 [IL6], il12a group (il12a, il12b2, il12ba, il12bb), cxcl8a/cxcl19/121942081 [IL8] and 121950150 [CCL4].
  121961497 [TLR6] binds tlr18 group.
  myd88 activates 121964874 [FADD] and the complex of irak1 + irak4.
  121964874 [FADD] activates casp10 group (casp10, casp8, 121939222 [CASP8], 121951365 [CASP8]).
  The complex of irak1 + irak4 activates traf6.
  traf6 activates map3k7/121953646 [MAP3K7] and irf5/121961700 [IRF5].
  map3k7/121953646 [MAP3K7] activates ikbkb, map2k6/121957025 [MAP2K6] and map2k4a/map2k4b/map2k7 by phosphorylation.
  ikbkb phosphorylates nfkbiab/nfkbiaa.
  nfkbiab/nfkbiaa inhibits rela.
  map2k4a/map2k4b/map2k7 phosphorylates mapk9 group (mapk9, mapk8a, mapk8b, mapk10).
  mapk9 group phosphorylates fosaa group (fosaa, fosab, june, jun, 121955772 [FOS], 121951914 [JUN]).
  fosaa group induces expression of tnfa, 121944262 [IL1B], 121958089 [IL6], il12a group, cxcl8a/cxcl19/121942081 [IL8] and 121950150 [CCL4].
  map2k6/121957025 [MAP2K6] phosphorylates mapk14a group (mapk14a, mapk13, mapk12a, mapk14b, mapk11, mapk12b, zgc:171775).
  mapk14a group activates fosaa group.
  irf5/121961700 [IRF5] induces expression of tnfa, 121944262 [IL1B], 121958089 [IL6], il12a group and cxcl8a/cxcl19/121942081 [IL8].
  irf5/121961700 [IRF5] is linked to 121950150 [CCL4] (relation type not given).
  The complex of myd88 + tirap activates traf6.
  tab1 binds tab2 and map3k7/121953646 [MAP3K7].
  ripk1l inhibits traf6.
  map3k8 phosphorylates map2k1/map2k2a/map2k2b.
  map2k1/map2k2a/map2k2b phosphorylates mapk1/mapk3.
  mapk1/mapk3 activates fosaa group.
  tlr3 activates ticam1.
  ticam1 activates traf3 and the complex of traf6 + ripk1l.
  The complex of traf6 + ripk1l activates map3k7/121953646 [MAP3K7].
  traf3 activates the complex of tbk1 + ikbke.
  The complex of tbk1 + ikbke activates irf7 and irf3 by phosphorylation.
  irf3 induces expression of cd40/121945282 [TNFRSF5]/121964685 [TNFRSF5], cd86 and cxcl11.5/121954589 [CXCL9].
  tlr9/tlr7/tlr8a binds myd88.
  myd88 activates irak1.
  irak4 binds traf6.
  irak4 activates irak1 by phosphorylation.
  irak1 activates irf7 by phosphorylation.
  traf6 activates irf7 by phosphorylation.
  121954423 [IKBKA]/121958640 [IKBKA] phosphorylates irf7.
  crfb2 activates jak1 and tyk2.
  tyk2 activates the complex of irf9 + stat2 + stat1a/121948957 [STAT1].
  jak1 activates the complex of irf9 + stat2 + stat1a/121948957 [STAT1].
  stat1a/121948957 [STAT1] induces expression of cxcl11.5/121954589 [CXCL9].

[Genes]
  pik3cb (121942910): phosphatidylinositol 4,5-bisphosphate 3-kinase catalytic subunit beta isoform [K00922; EC 2.7.1.153]
  pik3cd (121947071): phosphatidylinositol 4,5-bisphosphate 3-kinase catalytic subunit delta isoform isoform X1 [K00922; EC 2.7.1.153]
  121951130: phosphatidylinositol 4,5-bisphosphate 3-kinase catalytic subunit alpha isoform [K00922; EC 2.7.1.153]
  121963985: phosphatidylinositol 4,5-bisphosphate 3-kinase catalytic subunit alpha isoform-like isoform X1 [K00922; EC 2.7.1.153]
  ctsk (121945418): cathepsin K [K01371; EC 3.4.22.38]
  121964874: FAS-associated death domain protein [K02373]
  121938061: phosphatidylinositol 3-kinase regulatory subunit alpha [K02649]
  121939825: phosphatidylinositol 3-kinase regulatory subunit gamma-like [K02649]
  121951302: phosphatidylinositol 3-kinase regulatory subunit gamma-like [K02649]
  pik3r2 (121951926): phosphatidylinositol 3-kinase regulatory subunit beta [K02649]
  pik3r1 (121959511): phosphatidylinositol 3-kinase regulatory subunit alpha [K02649]
  pik3r3b (121962939): LOW QUALITY PROTEIN: phosphoinositide-3-kinase, regulatory subunit 3b (gamma) [K02649]
  ripk1l (121951905): receptor-interacting serine/threonine-protein kinase 1 [K02861; EC 2.7.11.1]
  tnfa (121957935): tumor necrosis factor a (TNF superfamily, member 2) [K03156]
  121945282: tumor necrosis factor receptor superfamily member 5 [K03160]
  cd40 (121947530): tumor necrosis factor receptor superfamily member 5 isoform X1 [K03160]
  121964685: tumor necrosis factor receptor superfamily member 5 [K03160]
  traf3 (121966080): TNF receptor-associated factor 3 [K03174]
  traf6 (121946204): TNF receptor-associated factor 6 [K03175; EC 2.3.2.27]
  map2k1 (121950008): dual specificity mitogen-activated protein kinase kinase 1 [K04368; EC 2.7.12.2]
  map2k2a (121938842): dual specificity mitogen-activated protein kinase kinase 2a [K04369; EC 2.7.12.2]
  map2k2b (121951784): dual specificity mitogen-activated protein kinase kinase 2b [K04369; EC 2.7.12.2]
  mapk1 (121944320): mitogen-activated protein kinase 1 [K04371; EC 2.7.11.24]
  mapk3 (121956713): mitogen-activated protein kinase 3 [K04371; EC 2.7.11.24]
  fosaa (121953330): proto-oncogene c-Fos [K04379]
  fosab (121955706): proto-oncogene c-Fos-like [K04379]
  121955772: proto-oncogene c-Fos-like [K04379]
  rac1b (121956256): ras-related C3 botulinum toxin substrate 1-like [K04392]
  rac1a (121958494): ras-related C3 botulinum toxin substrate 1 [K04392]
  121939222: caspase-8-like [K04398; EC 3.4.22.61]
  casp10 (121949527): caspase-8 [K04398; EC 3.4.22.61]
  casp8 (121951363): caspase-8 [K04398; EC 3.4.22.61]
  121951365: caspase-8-like [K04398; EC 3.4.22.61]
  tab1 (121942549): TAK1-binding protein 1 [K04403]
  tab2 (121955308): TAK1-binding protein 2 [K04404]
  map3k8 (121960813): mitogen-activated protein kinase kinase kinase 8 [K04415; EC 2.7.11.25]
  121953646: mitogen-activated protein kinase kinase kinase 7-like [K04427; EC 2.7.11.25]
  map3k7 (121955268): LOW QUALITY PROTEIN: mitogen-activated protein kinase kinase kinase 7 [K04427; EC 2.7.11.25]
  map2k4a (121956465): dual specificity mitogen-activated protein kinase kinase 4-like isoform X1 [K04430; EC 2.7.12.2]
  map2k4b (121958469): dual specificity mitogen-activated protein kinase kinase 4b isoform X1 [K04430; EC 2.7.12.2]
  map2k7 (121942123): dual specificity mitogen-activated protein kinase kinase 7 isoform X1 [K04431; EC 2.7.12.2]
  121957025: dual specificity mitogen-activated protein kinase kinase 6-like [K04433; EC 2.7.12.2]
  map2k6 (121958775): dual specificity mitogen-activated protein kinase kinase 6 isoform X1 [K04433; EC 2.7.12.2]
  mapk9 (121947706): mitogen-activated protein kinase 9 [K04440; EC 2.7.11.24]
  mapk8a (121954271): mitogen-activated protein kinase 8 isoform X1 [K04440; EC 2.7.11.24]
  mapk8b (121958808): LOW QUALITY PROTEIN: mitogen-activated protein kinase 8 [K04440; EC 2.7.11.24]
  mapk10 (121959676): mitogen-activated protein kinase 10 isoform X1 [K04440; EC 2.7.11.24]
  mapk14a (121946583): mitogen-activated protein kinase 14A isoform X1 [K04441; EC 2.7.11.24]
  mapk13 (121946587): mitogen-activated protein kinase 13 [K04441; EC 2.7.11.24]
  zgc:171775 (121947552): STKc_p38 domain-containing protein [K04441; EC 2.7.11.24]
  mapk12a (121950748): mitogen-activated protein kinase 12 [K04441; EC 2.7.11.24]
  mapk14b (121952837): mitogen-activated protein kinase 14B [K04441; EC 2.7.11.24]
  mapk11 (121961086): mitogen-activated protein kinase 11 [K04441; EC 2.7.11.24]
  mapk12b (121961232): mitogen-activated protein kinase 12b [K04441; EC 2.7.11.24]
  121951914: transcription factor AP-1-like [K04448]
  june (121960294): junE proto-oncogene, AP-1 transcription factor subunit [K04448]
  jun (121963101): transcription factor AP-1 [K04448]
  akt3b (121941580): RAC-gamma serine/threonine-protein kinase [K04456; EC 2.7.11.1]
  akt2 (121943028): RAC-beta serine/threonine-protein kinase [K04456; EC 2.7.11.1]
  121952131: RAC-beta serine/threonine-protein kinase-like [K04456; EC 2.7.11.1]
  akt1 (121953281): RAC-alpha serine/threonine-protein kinase [K04456; EC 2.7.11.1]
  akt3a (121954611): RAC-gamma serine/threonine-protein kinase isoform X1 [K04456; EC 2.7.11.1]
  121954423: inhibitor of nuclear factor kappa-B kinase subunit alpha-like isoform X1 [K04467; EC 2.7.11.10]
  121958640: inhibitor of nuclear factor kappa-B kinase subunit alpha-like [K04467; EC 2.7.11.10]
  121944262: interleukin-1 beta-like [K04519]
  irf9 (121965111): interferon regulatory factor 8-like [K04693]
  myd88 (121960534): myeloid differentiation primary response protein MyD88 [K04729]
  irak1 (121946647): interleukin-1 receptor-associated kinase 1 [K04730; EC 2.7.11.1]
  irak4 (121949826): interleukin-1 receptor-associated kinase 4 [K04733; EC 2.7.11.1]
  nfkbiab (121953828): nuclear factor of kappa light polypeptide gene enhancer in B-cells inhibitor, alpha b [K04734]
  nfkbiaa (121955348): NF-kappa-B inhibitor alpha-like [K04734]
  rela (121961933): LOW QUALITY PROTEIN: transcription factor p65 [K04735]
  crfb2 (121949069): interferon receptor 2 [K05131]
  tlr1 (121947803): toll-like receptor 1 [K05398]
  bpifcl (121946922): lipopolysaccharide-binding protein [K05399]
  tlr3 (121942445): toll-like receptor 3 [K05401]
  tirap (121943277): toll-interleukin 1 receptor (TIR) domain-containing adaptor protein [K05403]
  tlr9 (121946727): toll-like receptor 7 [K05404]
  tlr7 (121948920): toll-like receptor 7 [K05404]
  121958089: interleukin 6 [K05405]
  il12a (121943813): interleukin-12 subunit alpha [K05406]
  tbk1 (121961280): LOW QUALITY PROTEIN: serine/threonine-protein kinase TBK1 [K05410; EC 2.7.11.10]
  irf3 (121958671): interferon regulatory factor 3 isoform X1 [K05411]
  cd86 (121943533): CD86 antigen [K05413]
  121954589: C-X-C motif chemokine 9 [K05416]
  cxcl11.5 (121962286): C-X-C motif chemokine 9 [K05416]
  il12b2 (121944600): interleukin-12 subunit beta [K05425]
  il12ba (121947757): interleukin 12Ba [K05425]
  il12bb (121953039): interleukin-12 subunit beta [K05425]
  ticam1 (121951395): toll-like receptor adapter molecule 1 [K05842]
  ikbkb (121944151): inhibitor of nuclear factor kappa-B kinase subunit beta [K07209; EC 2.7.11.10]
  ikbke (121953671): inhibitor of nuclear factor kappa-B kinase subunit epsilon isoform X1 [K07211; EC 2.7.11.10]
  irf5 (121961362): interferon regulatory factor 5-like isoform X1 [K09446]
  121961700: LOW QUALITY PROTEIN: interferon regulatory factor 5-like [K09446]
  irf7 (121949730): interferon regulatory factor 7 [K09447]
  cxcl8a (121942079): permeability factor 2-like isoform X1 [K10030]
  121942081: C-X-C motif chemokine 10-like [K10030]
  cxcl19 (121962226): C-X-C motif chemokine 19 [K10030]
  121940407: toll-like receptor 2 [K10159]
  121941713: LOW QUALITY PROTEIN: toll-like receptor 2 [K10159]
  tlr18 (121946307): toll-like receptor 18 [K10159]
  121962081: toll-like receptor 2 type-2 [K10159]
  121961497: toll-like receptor 6 [K10169]
  tlr8a (121948921): toll-like receptor 8 [K10170]
  jak1 (121964491): tyrosine-protein kinase JAK1 [K11217; EC 2.7.10.2]
  tyk2 (121956132): non-receptor tyrosine-protein kinase TYK2 [K11219; EC 2.7.10.2]
  121948957: signal transducer and activator of transcription 1-alpha/beta-like [K11220]
  stat1a (121962658): LOW QUALITY PROTEIN: signal transducer and activator of transcription 1-alpha/beta-like [K11220]
  stat2 (121955727): signal transducer and activator of transcription 2 isoform X1 [K11221]
  121950150: C-C motif chemokine 4-like [K12964]

The pathway described above: Toll-like receptor signaling pathway - Plectropomus leopardus (leopard coralgrouper)
KEGG pathway plep04620
Class: Organismal Systems > Immune system
